One subsystem of EMBL GEMs Anaplasma centrale str Israel, a genome-scale metabolic model of Anaplasma centrale str Israel: 9 reactions and 5 genes.
The model file names no subsystems; reactions are grouped by the subsystem or pathway that their identifiers have in BiGG, VMH, KEGG or MetaCyc, so a group may be only a fragment of its pathway.

1. Murein D,D-endopeptidase (murein4px4px4p) (periplasm)
   H2O + Three disacharide linked murein units (tetrapeptide crosslinked tetrapeptide (A2pm->D-ala) & tetrapeptide corsslinked tetrapeptide (A2pm->D-ala)) (middle of chain) => Three disacharide linked murein units (tetrapeptide crosslinked tetrapeptide (A2pm->D-ala), one uncrosslinked tetrapaptide) (middle of chain)  (periplasm)

2. Murein lytic transglycosylase (murein4px4p4p) (periplasm)
   Three disacharide linked murein units (tetrapeptide crosslinked tetrapeptide (A2pm->D-ala), one uncrosslinked tetrapaptide) (middle of chain) => N-Acetyl-D-glucosamine(anhydrous)N-Acetylmuramyl-tetrapeptide + Two disacharide linked murein units, tetrapeptide corsslinked tetrapeptide (A2pm->D-ala) (middle of chain)  (periplasm)
   Genes: WP_012880413.1

3. N-Acetyl-D-glucosamine(anhydrous)N-Acetylmuramyl-tetrapeptide L,D-carboxypeptidase (periplasmic)
   N-Acetyl-D-glucosamine(anhydrous)N-Acetylmuramyl-tetrapeptide + H2O => D-Alanine + N-Acetyl-D-glucosamine(anhydrous)N-Acetylmuramyl-tripeptide  (periplasm)

4. N-Acetyl-D-glucosamine(anhydrous)N-Acetylmuramyl-tripeptide amidase (periplasm)
   N-Acetyl-D-glucosamine(anhydrous)N-Acetylmuramyl-tripeptide + H2O => L-alanine-D-glutamate-meso-2,6-diaminoheptanedioate + N-Acetyl-D-glucosamine(anhydrous)N-Acetylmuramic acid  (periplasm)

5. Murein D,D-endopeptidase (murein4px4p) (periplasm)
   H2O + Two disacharide linked murein units, tetrapeptide corsslinked tetrapeptide (A2pm->D-ala) (middle of chain) => Two linked disacharide tetrapeptide murein units (uncrosslinked, middle of chain)  (periplasm)

6. Murein lytic transglycosylase (murein4p4p) (periplasm)
   Two linked disacharide tetrapeptide murein units (uncrosslinked, middle of chain) => 2 N-Acetyl-D-glucosamine(anhydrous)N-Acetylmuramyl-tetrapeptide  (periplasm)
   Genes: WP_012880413.1

7. Murein L,D-endopeptidase (murein5px3p) (periplasm)
   H2O + Two disacharide linked murein units, pentapeptide corsslinked tripeptide (A2pm->A2pm) (middle of chain) => Two linked disacharide pentapeptide and tripeptide murein units (uncrosslinked, middle of chain)  (periplasm)
   Genes: WP_012880431.1 or WP_012880432.1 or WP_041651140.1 or WP_049756271.1

8. Murein lytic transglycosylase (murein4p3p) (periplasm)
   Two linked disacharide tetrapeptide and tripeptide murein units (uncrosslinked, middle of chain) => N-Acetyl-D-glucosamine(anhydrous)N-Acetylmuramyl-tripeptide + N-Acetyl-D-glucosamine(anhydrous)N-Acetylmuramyl-tetrapeptide  (periplasm)
   Genes: WP_012880413.1

9. Murein lytic transglycosylase (murein3p3p) (periplasm)
   Two linked disacharide tripeptide murein units (uncrosslinked, middle of chain) => 2 N-Acetyl-D-glucosamine(anhydrous)N-Acetylmuramyl-tripeptide  (periplasm)
   Genes: WP_012880413.1

Subsystem: Murein Recycling